3-chlorocatechol degradation in Paraburkholderia fungorum

Class: Aromatic compound metabolism. Proteins placed by automatic annotation (unreviewed entries).

Other members. Genes: SAMN05443245_4941 (A0A1H1IBI4)
